A KEGG organism pathway
Organism: Methylococcus capsulatus (Prokaryotes > Bacteria > other Gammaproteobacteria > Methylococcus)
The steps and any description are KEGG's general ones. This genome's genes are matched to them by orthology.

## Reaction sequence 1
(1) Pyruvate + Thiamin diphosphate => 2-(alpha-Hydroxyethyl)thiamine diphosphate. Pyruvate + Thiamin diphosphate <=> 2-(alpha-Hydroxyethyl)thiamine diphosphate + CO2 (R00014, EC 1.2.4.1). Catalysed by pyruvate dehydrogenase E1 component: aceE (MCA3000).
(2) 2-(alpha-Hydroxyethyl)thiamine diphosphate + Enzyme N6-(lipoyl)lysine <=> [Dihydrolipoyllysine-residue acetyltransferase] S-acetyldihydrolipoyllysine + Thiamin diphosphate (R03270, EC 1.2.4.1). Catalysed by pyruvate dehydrogenase E1 component: aceE.
(3) [Dihydrolipoyllysine-residue acetyltransferase] S-acetyldihydrolipoyllysine <=> Acetyl-CoA + Enzyme N6-(dihydrolipoyl)lysine. Acetyl-CoA + Enzyme N6-(dihydrolipoyl)lysine <=> CoA + [Dihydrolipoyllysine-residue acetyltransferase] S-acetyldihydrolipoyllysine (R02569, EC 2.3.1.12). Catalysed by pyruvate dehydrogenase E2 component (dihydrolipoyllysine-residue acetyltransferase): aceF (MCA3001).
- Alternative to steps 1-3: Pyruvate => Acetyl-CoA. Pyruvate + CoA + NAD+ <=> Acetyl-CoA + CO2 + NADH + H+ (R00209, EC 1.2.1.104). Catalysed by pyruvate dehydrogenase E1 component: aceE; dihydrolipoyl dehydrogenase: lpdA (MCA3002); pyruvate dehydrogenase E2 component (dihydrolipoyllysine-residue acetyltransferase): aceF. Alternatively: 2 Reduced ferredoxin + Acetyl-CoA + CO2 + 2 H+ <=> 2 Oxidized ferredoxin + Pyruvate + CoA (R01196, EC 1.2.7.1). Catalysed by pyruvate-ferredoxin/flavodoxin oxidoreductase: MCA0769. Alternatively: Pyruvate + CoA + Oxidized flavodoxin <=> Acetyl-CoA + CO2 + Reduced flavodoxin (R10866, EC 1.2.8.1). Catalysed by pyruvate-ferredoxin/flavodoxin oxidoreductase: MCA0769.
(4) Enzyme N6-(dihydrolipoyl)lysine <=> Enzyme N6-(lipoyl)lysine. Enzyme N6-(dihydrolipoyl)lysine + NAD+ <=> Enzyme N6-(lipoyl)lysine + NADH + H+ (R07618, EC 1.8.1.4). Catalysed by dihydrolipoyl dehydrogenase: lpdA.

## Further reactions
- Pyruvate <=> Phosphoenolpyruvate. ATP + Pyruvate + Orthophosphate <=> AMP + Phosphoenolpyruvate + Diphosphate (R00206, EC 2.7.9.1). Catalysed by pyruvate, orthophosphate dikinase: ppdK (MCA3020).
- Acetyl phosphate <=> Acetate. ATP + Acetate <=> ADP + Acetyl phosphate (R00315, EC 2.7.2.1). Catalysed by acetate kinase: ackA (MCA1589).
- Oxaloacetate <=> (S)-Malate. (S)-Malate + NAD+ <=> Oxaloacetate + NADH + H+ (R00342, EC 1.1.1.37). Catalysed by malate dehydrogenase: mdh (MCA0610).
- Phosphoenolpyruvate => Pyruvate. ATP + Pyruvate <=> ADP + Phosphoenolpyruvate (R00200, EC 2.7.1.40). Catalysed by pyruvate kinase: pyk (MCA2597).
- Acetyl phosphate => Acetate. Acetyl phosphate + H2O <=> Acetate + Orthophosphate (R00317, EC 3.6.1.7). Catalysed by acylphosphatase: MCA0713.
- Acetate <=> Acetyl adenylate. ATP + Acetate <=> Diphosphate + Acetyl adenylate (R00316, EC 6.2.1.1). Catalysed by acetyl-CoA synthetase: acs (MCA2043).
- Acetyl adenylate <=> Acetyl-CoA. Acetyl adenylate + CoA <=> AMP + Acetyl-CoA (R00236, EC 6.2.1.1). Catalysed by acetyl-CoA synthetase: acs.
- Acetyl-CoA => (R)-2-Hydroxybutane-1,2,4-tricarboxylate. Acetyl-CoA + H2O + 2-Oxoglutarate <=> (R)-2-Hydroxybutane-1,2,4-tricarboxylate + CoA (R00271, EC 2.3.3.14). Catalysed by homocitrate synthase NifV: nifV (MCA0254).
- (S)-Malate <=> Pyruvate. (S)-Malate + NAD+ <=> Pyruvate + CO2 + NADH + H+ (R00214, EC 1.1.1.38). Catalysed by malate dehydrogenase (oxaloacetate-decarboxylating): sfcA (MCA1836).
- Acetyl-CoA => Malonyl-CoA. ATP + Acetyl-CoA + HCO3- <=> ADP + Orthophosphate + Malonyl-CoA (R00742, EC 6.4.1.2). Catalysed by acetyl-CoA carboxylase, biotin carboxylase subunit: accC (MCA1046); acetyl-CoA carboxylase carboxyl transferase subunit alpha: accA (MCA1804); acetyl-CoA carboxylase carboxyl transferase subunit beta: accD (MCA2493); acetyl-CoA carboxylase biotin carboxyl carrier protein: accB (MCA1045).
- Acetyl-CoA => alpha-Isopropylmalate. alpha-Isopropylmalate + CoA <=> Acetyl-CoA + 3-Methyl-2-oxobutanoic acid + H2O (R01213, EC 2.3.3.13). Catalysed by 2-isopropylmalate synthase: leuA (MCA2275).
- Phosphoenolpyruvate => Pyruvate. Nucleoside triphosphate + Pyruvate <=> NDP + Phosphoenolpyruvate (R02320, EC 2.7.1.40). Catalysed by pyruvate kinase: pyk.
- Oxaloacetate => Pyruvate. Oxaloacetate + 2 Sodium cation <=> Pyruvate + CO2 + 2 Sodium cation (R12212, EC 7.2.4.2). Catalysed by oxaloacetate decarboxylase (Na+ extruding) subunit alpha: oadA (MCA2480); oxaloacetate decarboxylase (Na+ extruding) subunit gamma: oadC (MCA2481); carboxybiotin decarboxylase: oadB (MCA2479).
- (S)-Malate <=> Fumarate. (S)-Malate <=> Fumarate + H2O (R01082, EC 4.2.1.2). Catalysed by fumarate hydratase, class II: MCA1543.
- Ethanol <=> Acetaldehyde. Ethanol + NADP+ <=> Acetaldehyde + NADPH + H+ (R00746, EC 1.1.1.2). Catalysed by alcohol dehydrogenase (NADP+): MCA1575.
- Ethanol <=> Acetaldehyde. Ethanol + NAD+ <=> Acetaldehyde + NADH + H+ (R00754, EC 1.1.1.1). Catalysed by alcohol dehydrogenase, propanol-preferring: MCA0775.
- (R)-S-Lactoylglutathione => (R)-Lactate. (R)-S-Lactoylglutathione + H2O <=> Glutathione + (R)-Lactate (R01736, EC 3.1.2.6). Catalysed by hydroxyacylglutathione hydrolase: MCA0343, MCA0660.
- (R)-S-Lactoylglutathione <=> Methylglyoxal. (R)-S-Lactoylglutathione <=> Glutathione + Methylglyoxal (R02530, EC 4.4.1.5). Catalysed by lactoylglutathione lyase: gloA (MCA1648).
- Ethanol <=> Acetaldehyde. Ethanol + 2 Ferricytochrome cL <=> Acetaldehyde + 2 Ferrocytochrome cL + 2 H+ (R09127, EC 1.1.2.7). Catalysed by methanol dehydrogenase (cytochrome c) subunit 1: mxaF (MCA0779); methanol dehydrogenase (cytochrome c) subunit 2: mxaI (MCA0782).

## Compounds on the reference map, across all species
Pyruvate; Acetyl-CoA; Acetate; Oxaloacetate; Succinate; Formate; Thiamin diphosphate; Phosphoenolpyruvate; Malonyl-CoA; Acetaldehyde; Fumarate; (S)-Malate; (S)-Lactate; Acetyl phosphate; (R)-Lactate; Acetoacetyl-CoA; (S)-Lactaldehyde; Ethanol; Methylglyoxal; (R)-Lactaldehyde; (R)-2-Hydroxybutane-1,2,4-tricarboxylate; (R)-2-Ethylmalate; alpha-Isopropylmalate; Acetylenedicarboxylate; (R)-S-Lactoylglutathione; 2-Hydroxyethylenedicarboxylate; 2-(alpha-Hydroxyethyl)thiamine diphosphate; Acetyl adenylate; 2-Propylmalate; Enzyme N6-(lipoyl)lysine; Enzyme N6-(dihydrolipoyl)lysine; [Dihydrolipoyllysine-residue acetyltransferase] S-acetyldihydrolipoyllysine

Name of this pathway: Pyruvate metabolism - Methylococcus capsulatus
KEGG pathway mca00620
Class: Metabolism > Carbohydrate metabolism

## Modules complete in this genome
- Pyruvate oxidation, pyruvate => acetyl-CoA (M00307)

## Related pathways
- Glycolysis / Gluconeogenesis; Citrate cycle (TCA cycle); Fatty acid biosynthesis; Alanine, aspartate and glutamate metabolism; Glycine, serine and threonine metabolism; Valine, leucine and isoleucine biosynthesis; Lysine biosynthesis; Glyoxylate and dicarboxylate metabolism; Propanoate metabolism; Butanoate metabolism; Nicotinate and nicotinamide metabolism
